A KEGG organism pathway
Organism: Xenorhabdus stockiae (Prokaryotes > Bacteria > Enterobacteria > Xenorhabdus)
Genes are placed on KEGG's reference pathway by orthology. The organism may not use every step.
Only part of this genome's gene assignments is listed here.

## Reaction sequence 1 (genes listed for only part of it)
Step 1: L-Aspartate => 4-Phospho-L-aspartate. ATP + L-Aspartate <=> ADP + 4-Phospho-L-aspartate (R00480, EC 2.7.2.4). Catalysed by aspartate kinase: lysC (AB0856_000790); bifunctional aspartokinase / homoserine dehydrogenase 1: thrA (AB0856_000663).
Step 2: 4-Phospho-L-aspartate => L-Aspartate 4-semialdehyde. L-Aspartate 4-semialdehyde + Orthophosphate + NADP+ <=> 4-Phospho-L-aspartate + NADPH + H+ (R02291, EC 1.2.1.11). Catalysed by aspartate-semialdehyde dehydrogenase: asd (AB0856_000005).
Step 3: L-Aspartate 4-semialdehyde <=> L-Homoserine. L-Homoserine + NAD+ <=> L-Aspartate 4-semialdehyde + NADH + H+ (R01773, EC 1.1.1.3). Catalysed by bifunctional aspartokinase / homoserine dehydrogenase 1: thrA. Alternatively: L-Homoserine + NADP+ <=> L-Aspartate 4-semialdehyde + NADPH + H+ (R01775, EC 1.1.1.3). Catalysed by bifunctional aspartokinase / homoserine dehydrogenase 1: thrA.
Step 4: L-Homoserine <=> O-Succinyl-L-homoserine. Succinyl-CoA + L-Homoserine <=> CoA + O-Succinyl-L-homoserine (R01777, EC 2.3.1.46). Catalysed by homoserine O-succinyltransferase/O-acetyltransferase: metA (AB0856_000783).
Step 5: O-Succinyl-L-homoserine => L-Cystathionine. O-Succinyl-L-homoserine + L-Cysteine <=> L-Cystathionine + Succinate (R03260, EC 2.5.1.48). Catalysed by cystathionine gamma-synthase: metB (AB0856_003860).
Step 6: From the product of step 3: L-Homoserine => O-Phospho-L-homoserine. ATP + L-Homoserine <=> ADP + O-Phospho-L-homoserine (R01771, EC 2.7.1.39). Catalysed by homoserine kinase: thrB (AB0856_000662).
Step 7: O-Phospho-L-homoserine => L-Cystathionine. Reaction R13363.
Step 8: L-Cystathionine => L-Homocysteine. L-Cystathionine + H2O <=> L-Homocysteine + Ammonia + Pyruvate (R01286, EC 4.4.1.13). Catalysed by cysteine-S-conjugate beta-lyase: metC (AB0856_000681).
Step 9: L-Homocysteine => L-Methionine. 5-Methyltetrahydropteroyltri-L-glutamate + L-Homocysteine <=> Tetrahydropteroyltri-L-glutamate + L-Methionine (R04405, EC 2.1.1.14). Catalysed by 5-methyltetrahydropteroyltriglutamate--homocysteine methyltransferase: metE (AB0856_003382).

## Reaction sequence 2 (genes listed for only part of it)
Step 1: L-Methionine => S-Adenosyl-L-methionine. Orthophosphate + Diphosphate + S-Adenosyl-L-methionine <=> ATP + L-Methionine + H2O (R00177, EC 2.5.1.6). Catalysed by S-adenosylmethionine synthetase: metK (AB0856_003217).
Step 2: S-Adenosyl-L-methionine => S-Adenosyl-L-homocysteine. Reaction R04858.
Step 3: S-Adenosyl-L-homocysteine => L-Homocysteine. Reaction R00192.
Step 4: L-Serine + L-Homocysteine => L-Cystathionine. L-Serine + L-Homocysteine <=> L-Cystathionine + H2O (R01290, EC 4.2.1.22). Catalysed by cystathionine beta-synthase: AB0856_003198.

## Further reactions
- S-Adenosyl-L-methionine => S-Adenosylmethioninamine. S-Adenosyl-L-methionine + H+ <=> S-Adenosylmethioninamine + CO2 (R00178, EC 4.1.1.50). Catalysed by S-adenosylmethionine decarboxylase: speD (AB0856_000902).
- S-Adenosylmethioninamine => 5'-Methylthioadenosine. S-Adenosylmethioninamine + Putrescine <=> 5'-Methylthioadenosine + Spermidine (R01920, EC 2.5.1.16). Catalysed by spermidine synthase: speD (AB0856_000754).
- 5'-Methylthioadenosine => 5-Methylthio-D-ribose. 5'-Methylthioadenosine + H2O <=> Adenine + 5-Methylthio-D-ribose (R01401, EC 3.2.2.9). Catalysed by adenosylhomocysteine nucleosidase: mtnN (AB0856_003231).
- 5-Methylthio-D-ribose => S-Methyl-5-thio-D-ribose 1-phosphate. ATP + 5-Methylthio-D-ribose <=> ADP + S-Methyl-5-thio-D-ribose 1-phosphate (R04143, EC 2.7.1.100). Catalysed by 5-methylthioribose kinase: mtnK (AB0856_001268).
- S-Methyl-5-thio-D-ribose 1-phosphate <=> S-Methyl-5-thio-D-ribulose 1-phosphate (R04420, EC 5.3.1.23). Catalysed by methylthioribose-1-phosphate isomerase: mtnA (AB0856_001267).
- S-Adenosyl-L-homocysteine => S-Ribosyl-L-homocysteine. S-Adenosyl-L-homocysteine + H2O <=> S-Ribosyl-L-homocysteine + Adenine (R00194, EC 3.2.2.9). Catalysed by adenosylhomocysteine nucleosidase: mtnN.
- L-Serine <=> O-Acetyl-L-serine. L-Serine + Acetyl-CoA <=> O-Acetyl-L-serine + CoA (R00586, EC 2.3.1.30). Catalysed by serine O-acetyltransferase: cysE (AB0856_003903).
- L-Homoserine => O-Acetyl-L-homoserine. Acetyl-CoA + L-Homoserine <=> CoA + O-Acetyl-L-homoserine (R01776, EC 2.3.1.31). Catalysed by homoserine O-succinyltransferase/O-acetyltransferase: metA.
- O-Acetyl-L-homoserine => L-Homocysteine. O-Acetyl-L-homoserine + Thiosulfate + Thioredoxin + H+ <=> L-Homocysteine + Sulfite + Thioredoxin disulfide + Acetate (R02026). Catalysed by cystathionine gamma-synthase: metB.
- O-Acetyl-L-homoserine => L-Cystathionine. O-Acetyl-L-homoserine + L-Cysteine <=> L-Cystathionine + Acetate (R03217, EC 2.5.1.48). Catalysed by cystathionine gamma-synthase: metB.
- O-Succinyl-L-homoserine => 2-Oxobutanoate. O-Succinyl-L-homoserine + H2O <=> 2-Oxobutanoate + Succinate + Ammonia (R00999, EC 2.5.1.48). Catalysed by cystathionine gamma-synthase: metB.
- (S)-2-Aminobutanoate => gamma-L-Glutamyl-L-2-aminobutyrate. ATP + L-Glutamate + (S)-2-Aminobutanoate <=> ADP + Orthophosphate + gamma-L-Glutamyl-L-2-aminobutyrate (R10993, EC 6.3.2.2). Catalysed by glutamate---cysteine ligase: gshA (AB0856_003021).
- O-Succinyl-L-homoserine => L-Homocysteine. O-Succinyl-L-homoserine + Hydrogen sulfide <=> L-Homocysteine + Succinate (R01288, EC 2.5.1.48). Catalysed by cystathionine gamma-synthase: metB.
- L-Cysteine <=> Pyruvate. L-Cysteine + H2O <=> Hydrogen sulfide + Pyruvate + Ammonia (R00782, EC 4.4.1.13). Catalysed by cysteine-S-conjugate beta-lyase: metC.
- 3-Sulfino-L-alanine <=> L-Alanine + Sulfur dioxide (R00863, EC 4.1.1.12). Catalysed by aspartate 4-decarboxylase: AB0856_001999.
- Mercaptopyruvate => Pyruvate. Mercaptopyruvate + Thioredoxin <=> Hydrogen sulfide + Pyruvate + Thioredoxin disulfide (R03105, EC 2.8.1.2). Catalysed by thiosulfate/3-mercaptopyruvate sulfurtransferase: sseA (AB0856_002796).
- L-Cysteine <=> D-Cysteine (R00903, EC 5.1.1.10). Catalysed by amino-acid racemase: alr (AB0856_000470).
- L-Cystine => Thiocysteine. L-Cystine + H2O <=> Pyruvate + Ammonia + Thiocysteine (R02408, EC 4.4.1.13). Catalysed by cysteine-S-conjugate beta-lyase: metC.
- O-Phospho-L-serine <=> 3-Phosphonooxypyruvate. O-Phospho-L-serine + 2-Oxoglutarate <=> 3-Phosphonooxypyruvate + L-Glutamate (R04173, EC 2.6.1.52). Catalysed by phosphoserine aminotransferase: serC (AB0856_002705).
- O-Acetyl-L-serine => S-Sulfo-L-cysteine. O-Acetyl-L-serine + Thiosulfate <=> S-Sulfo-L-cysteine + Acetate (R03132, EC 2.5.1.144). Catalysed by S-sulfo-L-cysteine synthase (O-acetyl-L-serine-dependent): cysM (AB0856_001243).
- (2R)-3-Sulfolactate <=> 3-Sulfopyruvate. (2R)-3-Sulfolactate + NAD+ <=> 3-Sulfopyruvate + NADH + H+ (R07136, EC 1.1.1.37). Catalysed by malate dehydrogenase: mdh (AB0856_003668).

The pathway described above: Cysteine and methionine metabolism - Xenorhabdus stockiae
KEGG pathway xsk00270
Class: Metabolism > Amino acid metabolism

Cysteine and methionine are sulfur-containing amino acids. Cysteine is synthesized from serine through different pathways in different organism groups. In bacteria and plants, cysteine is converted from serine (via acetylserine) by transfer of hydrogen sulfide. In animals, methionine-derived homocysteine is used as sulfur source and its condensation product with serine (cystathionine) is converted to cysteine. Cysteine is metabolized to pyruvate in multiple routes. Methionine is an essential amino acid, which animals cannot synthesize. In bacteria and plants, methionine is synthesized from aspartate. S-Adenosylmethionine (SAM), synthesized from methionine and ATP, is a methyl group donor in many important transfer reactions including DNA methylation for regulation of gene expression. SAM may also be used to regenerate methionine in the methionine salvage pathway.

## Modules complete in this genome
- Cysteine biosynthesis, serine => cysteine (M00021)
- Methionine biosynthesis, aspartate => homoserine => methionine (M00017)
